A KEGG organism pathway
Organism: Catenulispora acidiphila (Prokaryotes > Bacteria > Actinomycetota > Catenulispora)
Derived from the reference map by orthology, which does not show that the pathway is active here.

## Reaction sequence 1 (genes listed for only part of it)
1. D-Fructose 6-phosphate + D-Glyceraldehyde 3-phosphate <=> D-Erythrose 4-phosphate + D-Xylulose 5-phosphate (R01067, EC 2.2.1.1). Catalysed by transketolase: Caci_4832, Caci_6294.
2. D-Erythrose 4-phosphate + D-Fructose 6-phosphate <=> Sedoheptulose 7-phosphate + D-Glyceraldehyde 3-phosphate. Reaction R08575. No gene is listed for this step.
3. Sedoheptulose 7-phosphate + D-Glyceraldehyde 3-phosphate <=> D-Ribose 5-phosphate + D-Xylulose 5-phosphate (R01641, EC 2.2.1.1). Catalysed by transketolase: Caci_4832, Caci_6294.
4. D-Xylulose 5-phosphate <=> D-Ribulose 5-phosphate. D-Ribulose 5-phosphate <=> D-Xylulose 5-phosphate (R01529, EC 5.1.3.1). Catalysed by ribulose-phosphate 3-epimerase: Caci_3105.
5. D-Ribulose 5-phosphate <=> D-Ribose 5-phosphate. Reaction R01056. No gene is listed for this step.

## Reaction sequence 2 (genes listed for only part of it)
1. beta-D-Glucose 6-phosphate => D-Glucono-1,5-lactone 6-phosphate. Reaction R02736 or R10907. No gene is listed for this step.
2. D-Glucono-1,5-lactone 6-phosphate => 6-Phospho-D-gluconate. D-Glucono-1,5-lactone 6-phosphate + H2O <=> 6-Phospho-D-gluconate (R02035, EC 3.1.1.31). Catalysed by 6-phosphogluconolactonase: Caci_2242; 6-phosphogluconolactonase: Caci_3924.
3. 6-Phospho-D-gluconate => D-Ribulose 5-phosphate. 6-Phospho-D-gluconate + NADP+ <=> D-Ribulose 5-phosphate + CO2 + NADPH + H+ (R01528, EC 1.1.1.44). Catalysed by 6-phosphogluconate dehydrogenase: Caci_1141. Alternatively: 6-Phospho-D-gluconate + NAD+ <=> D-Ribulose 5-phosphate + CO2 + NADH + H+ (R10221, EC 1.1.1.343). Catalysed by 6-phosphogluconate dehydrogenase: Caci_1141.
4. D-Ribulose 5-phosphate <=> D-Xylulose 5-phosphate. Reaction R01529 (Caci_3105), as in step 4 of reaction sequence 1.
5. From the product of step 3: D-Ribulose 5-phosphate <=> D-Ribose 5-phosphate. Reaction R01056. No gene is listed for this step.
6. D-Ribose 5-phosphate + D-Xylulose 5-phosphate <=> Sedoheptulose 7-phosphate + D-Glyceraldehyde 3-phosphate. Reaction R01641 (Caci_4832, Caci_6294), as in step 3 of reaction sequence 1.
7. Sedoheptulose 7-phosphate + D-Glyceraldehyde 3-phosphate <=> D-Erythrose 4-phosphate + D-Fructose 6-phosphate. Reaction R08575. No gene is listed for this step.
8. D-Erythrose 4-phosphate + D-Xylulose 5-phosphate <=> D-Fructose 6-phosphate + D-Glyceraldehyde 3-phosphate. Reaction R01067 (Caci_4832, Caci_6294), as in step 1 of reaction sequence 1.
9. D-Fructose 6-phosphate <=> alpha-D-Glucose 6-phosphate. alpha-D-Glucose 6-phosphate <=> D-Fructose 6-phosphate (R13199, EC 5.3.1.9). Catalysed by glucose-6-phosphate isomerase: Caci_7561.
10. alpha-D-Glucose 6-phosphate <=> beta-D-Glucose 6-phosphate (R02739, EC 5.3.1.9). Catalysed by glucose-6-phosphate isomerase: Caci_7561.

## Reaction sequence 3 (genes listed for only part of it)
1. D-Ribulose 5-phosphate + Formaldehyde <=> D-arabino-Hex-3-ulose 6-phosphate. Reaction R05338. No gene is listed for this step.
2. D-arabino-Hex-3-ulose 6-phosphate <=> D-Fructose 6-phosphate. Reaction R05339. No gene is listed for this step.
3. D-Fructose 6-phosphate => D-Fructose 1,6-bisphosphate. ATP + D-Fructose 6-phosphate <=> ADP + D-Fructose 1,6-bisphosphate (R00756, EC 2.7.1.11). Catalysed by 6-phosphofructokinase 1: Caci_0974; ATP-dependent phosphofructokinase / diphosphate-dependent phosphofructokinase: Caci_6053.
4. D-Fructose 1,6-bisphosphate <=> D-Glyceraldehyde 3-phosphate. D-Fructose 1,6-bisphosphate <=> Glycerone phosphate + D-Glyceraldehyde 3-phosphate (R01068, EC 4.1.2.13). Catalysed by fructose-bisphosphate aldolase, class II: Caci_5906, Caci_8387.

## Further reactions
2-Dehydro-3-deoxy-6-phospho-D-gluconate <=> D-Glyceraldehyde 3-phosphate + Pyruvate (R05605, EC 4.1.2.14). Catalysed by 2-dehydro-3-deoxyphosphogluconate aldolase / (4S)-4-hydroxy-2-oxoglutarate aldolase: Caci_0719, Caci_5015.
D-Ribose 5-phosphate <=> 5-Phospho-alpha-D-ribose 1-diphosphate. ATP + D-Ribose 5-phosphate <=> AMP + 5-Phospho-alpha-D-ribose 1-diphosphate (R01049, EC 2.7.6.1). Catalysed by ribose-phosphate pyrophosphokinase: Caci_0169, Caci_1729.
D-Xylulose 5-phosphate => D-Glyceraldehyde 3-phosphate. D-Xylulose 5-phosphate + Orthophosphate <=> Acetyl phosphate + D-Glyceraldehyde 3-phosphate + H2O (R01621, EC 4.1.2.9). Catalysed by xylulose-5-phosphate/fructose-6-phosphate phosphoketolase: Caci_6198.
D-Fructose 6-phosphate <=> D-Fructose 1,6-bisphosphate. Diphosphate + D-Fructose 6-phosphate <=> Orthophosphate + D-Fructose 1,6-bisphosphate (R00764, EC 2.7.1.90). Catalysed by ATP-dependent phosphofructokinase / diphosphate-dependent phosphofructokinase: Caci_6053.
D-Fructose 1,6-bisphosphate => D-Fructose 6-phosphate. D-Fructose 1,6-bisphosphate + H2O <=> D-Fructose 6-phosphate + Orthophosphate (R00762, EC 3.1.3.11). Catalysed by fructose-1,6-bisphosphatase II: Caci_8277.
alpha-D-Glucose 6-phosphate <=> beta-D-Fructose 6-phosphate (R02740, EC 5.3.1.9). Catalysed by glucose-6-phosphate isomerase: Caci_7561.
D-Gluconic acid => 6-Phospho-D-gluconate. ATP + D-Gluconic acid <=> ADP + 6-Phospho-D-gluconate (R01737, EC 2.7.1.12). Catalysed by gluconokinase: Caci_6828.
D-Ribose <=> D-Ribose 5-phosphate. ATP + D-Ribose <=> ADP + D-Ribose 5-phosphate (R01051, EC 2.7.1.15). Catalysed by ribokinase: Caci_6715.
Deoxyribose <=> 2-Deoxy-D-ribose 5-phosphate. 2-Deoxy-D-ribose 5-phosphate + ADP <=> Deoxyribose + ATP (R02750, EC 2.7.1.15). Catalysed by ribokinase: Caci_6715.

This pathway is Pentose phosphate pathway - Catenulispora acidiphila.
KEGG pathway cai00030
Class: Metabolism > Carbohydrate metabolism

The pentose phosphate pathway is a process of glucose turnover that produces NADPH as reducing equivalents and pentoses as essential parts of nucleotides. There are two different phases in the pathway. One is irreversible oxidative phase in which glucose-6P is converted to ribulose-5P by oxidative decarboxylation, and NADPH is generated. The other is reversible non-oxidative phase in which phosphorylated sugars are interconverted to generate xylulose-5P, ribulose-5P, and ribose-5P. Phosphoribosyl pyrophosphate (PRPP) formed from ribose-5P is an activated compound used in the biosynthesis of histidine and purine/pyrimidine nucleotides. This pathway map also shows the Entner-Doudoroff pathway where 6-P-gluconate is dehydrated and then cleaved into pyruvate and glyceraldehyde-3P.

## Modules complete in this genome
PRPP biosynthesis, ribose-5P => PRPP (M00005)
Pentose phosphate pathway, non-oxidative phase, fructose-6P => ribose-5P (M00007)
